(R)-pantothenate biosynthesis in Gelidibacter maritimus

Class: Cofactor biosynthesis. Proteins placed by automatic annotation (unreviewed entries).

Sub-pathway: (R)-pantoate from 3-methyl-2-oxobutanoate
Step 1 of 2: 3-methyl-2-oxobutanoate hydroxymethyltransferase (EC 2.1.2.11). Genes: panB (H3Z82_07035, A0A7W2M4C2)
  (6R)-5,10-methylene-5,6,7,8-tetrahydrofolate + 3-methyl-2-oxobutanoate + H2O = 2-dehydropantoate + (6S)-5,6,7,8-tetrahydrofolate [RHEA:11824]

Sub-pathway: beta-alanine from L-aspartate
Step 1 of 1: aspartate 1-decarboxylase (EC 4.1.1.11). Genes: panD (H3Z82_05255, A0A7W2M3R4)
  L-aspartate + H(+) = beta-alanine + CO2 [RHEA:19497]

Sub-pathway: (R)-pantothenate from (R)-pantoate and beta-alanine
Step 1 of 1: pantoate--beta-alanine ligase (AMP-forming) (EC 6.3.2.1). Genes: panC (H3Z82_05250, A0A7W2R2T5)
  (R)-pantoate + beta-alanine + ATP = (R)-pantothenate + AMP + diphosphate + H(+) [RHEA:10912]
